MapMan bin: RNA processing > RNA surveillance > exosome complex > associated co-factor activities > poly(A) RNA polymerase (TRF4)
Species: Lupinus albus
Database: MapMan bin assignment (PLAZA 5.0)
Identifier: 16.4.1.2.5
Parent bin: RNA processing > RNA surveillance > exosome complex > associated co-factor activities

Genes assigned to this bin (1):
- Lalb_Chr25g0286441
